Phenylpropanoid biosynthesis in Clostridium pacaense
Subsystem of 1917870.4 (emmamglass/ProbioticsAndWomensHealth), a genome-scale metabolic model of Clostridium pacaense. It holds 3 reactions and 3 genes.
The model file names no subsystems; reactions are grouped by the subsystem or pathway that their identifiers have in BiGG, VMH, KEGG or MetaCyc, so a group may be only a fragment of its pathway.
Gene identifiers with a prefix, such as noa:BKM31_32915, appear to be sequence matches in KEGG and can belong to other species.

- beta-D-Glucosyl-2-coumarinate + H2O <=> beta-D-Glucose + 2-Coumarinate in the cytosol. Beta-D-Glucosyl-2-Coumarinate Glucohydrolase (EC 3.2.1.21), encoded by noa:BKM31_32915 or now:GBF35_11770.
- 4-Coumarate + H+ => 4-Vinylphenol + CO2 in the cytosol. phenylacrylic acid decarboxylase (EC 4.1.1.-), encoded by lacy:A4V08_07365.
- Caffeate + H+ => 3,4-Dihydroxystyrene + CO2 in the cytosol. rxn02415 (EC 4.1.1.-), encoded by lacy:A4V08_07365.

Genes: noa:BKM31_32915, now:GBF35_11770, lacy:A4V08_07365